# Folate biosynthesis - Salinigranum rubrum
KEGG pathway srub00790
Organism: Salinigranum rubrum (Prokaryotes > Archaea > Methanobacteriota > Salinigranum)
Derived from the reference map by orthology, which does not show that the pathway is active here.
Class: Metabolism > Metabolism of cofactors and vitamins

## Molybdenum cofactor biosynthesis, GTP => molybdenum cofactor (module M00880, complete in this genome)
(1) GTP => (8S)-3',8-Cyclo-7,8-dihydroguanosine 5'-triphosphate. GTP + S-Adenosyl-L-methionine + Reduced acceptor <=> (8S)-3',8-Cyclo-7,8-dihydroguanosine 5'-triphosphate + 5'-Deoxyadenosine + L-Methionine + Acceptor (R09394, EC 4.1.99.22). Catalysed by GTP 3',8-cyclase: moaA (C2R22_11500).
(2) (8S)-3',8-Cyclo-7,8-dihydroguanosine 5'-triphosphate => Precursor Z. (8S)-3',8-Cyclo-7,8-dihydroguanosine 5'-triphosphate + H2O <=> Precursor Z + Diphosphate (R11372, EC 4.6.1.17). Catalysed by cyclic pyranopterin monophosphate synthase: C2R22_08795.
(3) Precursor Z => Molybdopterin. Precursor Z + 2 Thiocarboxy-[sulfur-carrier protein] <=> Molybdopterin + 2 Sulfur-carrier protein (R09395, EC 2.8.1.12). Catalysed by molybdopterin synthase catalytic subunit: C2R22_17865.
(4) Molybdopterin => Adenylated molybdopterin. ATP + Molybdopterin <=> Diphosphate + Adenylated molybdopterin (R09726, EC 2.7.7.75). Catalysed by molybdopterin adenylyltransferase: C2R22_16300.
(5) Adenylated molybdopterin => Molybdoenzyme molybdenum cofactor. Adenylated molybdopterin + Molybdate <=> Molybdoenzyme molybdenum cofactor + AMP + H2O (R09735, EC 2.10.1.1). Catalysed by molybdopterin molybdotransferase: C2R22_16785, C2R22_16790.

## Further reactions
  7,8-Dihydroneopterin 3'-triphosphate => 7,8-Dihydroneopterin. 7,8-Dihydroneopterin 3'-triphosphate + 3 H2O <=> 7,8-Dihydroneopterin + 3 Orthophosphate (R04620, EC 3.1.3.1). Catalysed by alkaline phosphatase D: C2R22_02935.
  7,8-Dihydroneopterin => 6-(Hydroxymethyl)-7,8-dihydropterin. 7,8-Dihydroneopterin <=> Glycolaldehyde + 6-(Hydroxymethyl)-7,8-dihydropterin (R03504, EC 4.1.2.25). Catalysed by dihydroneopterin aldolase: C2R22_02325.
  6-(Hydroxymethyl)-7,8-dihydropterin => 6-Hydroxymethyl-7,8-dihydropterin diphosphate. ATP + 6-(Hydroxymethyl)-7,8-dihydropterin <=> AMP + 6-Hydroxymethyl-7,8-dihydropterin diphosphate (R03503, EC 2.7.6.3). Catalysed by 2-amino-4-hydroxy-6-hydroxymethyldihydropteridine diphosphokinase: C2R22_11205.
  6-(Hydroxymethyl)-7,8-dihydropterin => Dihydropteroate. 6-(Hydroxymethyl)-7,8-dihydropterin + 4-Aminobenzoate <=> Dihydropteroate + H2O (R03066, EC 2.5.1.15). Catalysed by dihydropteroate synthase: C2R22_11200; dihydrofolate synthase / dihydropteroate synthase: folP (C2R22_07030).
  6-Hydroxymethyl-7,8-dihydropterin diphosphate => Dihydropteroate. 6-Hydroxymethyl-7,8-dihydropterin diphosphate + 4-Aminobenzoate <=> Diphosphate + Dihydropteroate (R03067, EC 2.5.1.15). Catalysed by dihydropteroate synthase: C2R22_11200; dihydrofolate synthase / dihydropteroate synthase: folP.
  Dihydropteroate => Dihydrofolate. ATP + Dihydropteroate + L-Glutamate <=> ADP + Orthophosphate + Dihydrofolate (R02237, EC 6.3.2.12). Catalysed by dihydrofolate synthase / dihydropteroate synthase: folP.
  Dihydrofolate <=> Tetrahydrofolate. Tetrahydrofolate + NAD+ <=> Dihydrofolate + NADH + H+ (R00936, EC 1.5.1.3). Catalysed by dihydrofolate reductase: C2R22_07825, C2R22_10470.
  Dihydrofolate <=> Tetrahydrofolate. Tetrahydrofolate + NADP+ <=> Dihydrofolate + NADPH + H+ (R00939, EC 1.5.1.3). Catalysed by dihydrofolate reductase: C2R22_07825, C2R22_10470.
  7,8-Dihydroneopterin 3'-triphosphate => 6-Carboxy-5,6,7,8-tetrahydropterin. 7,8-Dihydroneopterin 3'-triphosphate + H2O <=> 6-Carboxy-5,6,7,8-tetrahydropterin + Acetaldehyde + Triphosphate (R09959, EC 4.1.2.50). Catalysed by 6-pyruvoyltetrahydropterin/6-carboxytetrahydropterin synthase: C2R22_10530, C2R22_19860.
  6-Carboxy-5,6,7,8-tetrahydropterin => 7-Carboxy-7-carbaguanine. 6-Carboxy-5,6,7,8-tetrahydropterin <=> 7-Carboxy-7-carbaguanine + Ammonia (R10002, EC 4.3.99.3). Catalysed by 7-carboxy-7-deazaguanine synthase: C2R22_10525.
  7-Carboxy-7-carbaguanine => 7-Cyano-7-carbaguanine. 2 ATP + Ammonia + 7-Carboxy-7-carbaguanine <=> 2 AMP + 2 Diphosphate + 7-Cyano-7-carbaguanine (R09978, EC 6.3.4.20). Catalysed by 7-cyano-7-deazaguanine synthase: queC (C2R22_10520).
  7,8-Dihydroneopterin 3'-triphosphate => 6-Pyruvoyltetrahydropterin. 7,8-Dihydroneopterin 3'-triphosphate <=> 6-Pyruvoyltetrahydropterin + Triphosphate (R04286, EC 4.2.3.12). Catalysed by 6-pyruvoyltetrahydropterin/6-carboxytetrahydropterin synthase: C2R22_10530, C2R22_19860.
  GTP => 7,8-Dihydroneopterin 2',3'-cyclic phosphate. GTP + H2O <=> 7,8-Dihydroneopterin 2',3'-cyclic phosphate + Formate + Diphosphate (R10348, EC 3.5.4.39). Catalysed by GTP cyclohydrolase IV: C2R22_16595.
  Dihydrofolate <=> Folate. Dihydrofolate + NAD+ <=> Folate + NADH + H+ (R02235, EC 1.5.1.3). Catalysed by dihydrofolate reductase: C2R22_07825, C2R22_10470.
  Folate => Tetrahydrofolate. Tetrahydrofolate + 2 NAD+ <=> Folate + 2 NADH + 2 H+ (R00937, EC 1.5.1.3). Catalysed by dihydrofolate reductase: C2R22_07825, C2R22_10470.
  Folate => Tetrahydrofolate. Tetrahydrofolate + 2 NADP+ <=> Folate + 2 NADPH + 2 H+ (R00940, EC 1.5.1.3). Catalysed by dihydrofolate reductase: C2R22_07825, C2R22_10470.
  Dihydrofolate <=> Folate. Dihydrofolate + NADP+ <=> Folate + NADPH + H+ (R02236, EC 1.5.1.3). Catalysed by dihydrofolate reductase: C2R22_07825, C2R22_10470.
  4a-Hydroxytetrahydrobiopterin => Dihydrobiopterin. 4a-Hydroxytetrahydrobiopterin <=> Dihydrobiopterin + H2O (R04734, EC 4.2.1.96). Catalysed by 4a-hydroxytetrahydrobiopterin dehydratase: C2R22_05365, C2R22_16760.
  7,8-Dihydrobiopterin => Tetrahydrobiopterin. Tetrahydrobiopterin + NADP+ <=> 7,8-Dihydrobiopterin + NADPH + H+ (R11765, EC 1.5.1.3). Catalysed by dihydrofolate reductase: C2R22_07825, C2R22_10470.
  Molybdoenzyme molybdenum cofactor => Guanylyl molybdenum cofactor. Molybdoenzyme molybdenum cofactor + GTP <=> Guanylyl molybdenum cofactor + Diphosphate (R11581, EC 2.7.7.77). Catalysed by molybdenum cofactor guanylyltransferase: C2R22_02900, C2R22_17425.
  Molybdoenzyme molybdenum cofactor => Cytidylyl molybdenum cofactor. Molybdoenzyme molybdenum cofactor + CTP <=> Cytidylyl molybdenum cofactor + Diphosphate (R11582, EC 2.7.7.76). Catalysed by molybdenum cofactor cytidylyltransferase: C2R22_12910.
  5-Phospho-alpha-D-ribose 1-diphosphate + 4-Hydroxybenzoate => 4-(beta-D-Ribofuranosyl)phenol 5'-phosphate. 5-Phospho-alpha-D-ribose 1-diphosphate + 4-Hydroxybenzoate <=> 4-(beta-D-Ribofuranosyl)phenol 5'-phosphate + CO2 + Diphosphate (R11102, EC 2.4.2.54). Catalysed by beta-ribofuranosylaminobenzene 5'-phosphate synthase: C2R22_16195.

## Modules complete in this genome
  Molybdenum cofactor biosynthesis, GTP => molybdenum cofactor (M00880)
